Organism: Verticillium dahliae VdLs.17. Proteins placed by automatic annotation (unreviewed entries).

Member: enoyl-CoA hydratase 2 (EC 4.2.1.119); (3R)-hydroxyacyl-CoA dehydrogenase (EC 1.1.1.n12). Genes: VDAG_00395 (G2WS62)
  a (3R)-3-hydroxyacyl-CoA = a (2E)-enoyl-CoA + H2O [RHEA:26526]
  a (3R)-3-hydroxyacyl-CoA + NAD(+) = a 3-oxoacyl-CoA + NADH + H(+) [RHEA:32711]
Other members. Genes: VDAG_00142 (G2WRF9), VDAG_04959 (G2X477)

Pathway: fatty acid beta-oxidation (lipid metabolism) in Verticillium dahliae VdLs.17.
